Organism: Panicum hallii
Source: MapMan bin assignment (PLAZA 5.0)

Genes assigned to this bin (1):
- Pahal.9G165800

MapMan bin: Cell cycle organisation > mitosis and meiosis > chromatin condensation > condensin II complex > component CAP-G2
Identifier: 13.3.1.3.2
Parent bin: Cell cycle organisation > mitosis and meiosis > chromatin condensation > condensin II complex
